One subsystem of EMBL GEMs Paracoccus denitrificans PD1222, a genome-scale metabolic model of Paracoccus denitrificans PD1222: 4 reactions and 4 genes.
The model file names no subsystems; reactions are grouped by the subsystem or pathway that their identifiers have in BiGG, VMH, KEGG or MetaCyc, so a group may be only a fragment of its pathway.

- H+ + D-Lactaldehyde + Nicotinamide adenine dinucleotide - reduced ⇌ (R)-Propane-1,2-diol + Nicotinamide adenine dinucleotide in the cytosol. Lacaldehyde reductase (R-propane-1,2-diol forming) (EC 1.1.1.77), encoded by EO213_RS06765 [WP_011748897_1].
- Dihydroxyacetone phosphate → Methylglyoxal + Phosphate in the cytosol. Methylglyoxal synthase (EC 4.2.3.3), spontaneous (no gene).
- H+ + Methylglyoxal + Nicotinamide adenine dinucleotide phosphate - reduced → Acetol + Nicotinamide adenine dinucleotide phosphate in the cytosol. Aldose reductase (methylglyoxal) (EC 1.1.1.-), encoded by EO213_RS08445 [WP_011746458_1].
- Reduced glutathione + Methylglyoxal → (R)-S-Lactoylglutathione in the cytosol. Lactoylglutathione lyase (EC 4.4.1.5), encoded by EO213_RS12625 [WP_011747274_1] or EO213_RS25760 [WP_011750928_1].

Subsystem: Methylglyoxal Metabolism